5-phospho-alpha-D-ribose 1-diphosphate biosynthesis in Bradyrhizobium australiense

Class: Metabolic intermediate biosynthesis. Proteins placed by automatic annotation (unreviewed entries).

Sub-pathway: 5-phospho-alpha-D-ribose 1-diphosphate from D-ribose 5-phosphate (route I)
Step 1 of 1: ribose-phosphate diphosphokinase (EC 2.7.6.1). Genes: prs (HCN58_22585, A0A7Y4GUW1)
  D-ribose 5-phosphate + ATP = 5-phospho-alpha-D-ribose 1-diphosphate + AMP + H(+) [RHEA:15609]

Sub-pathway: 5-phospho-alpha-D-ribose 1-diphosphate from D-ribose 5-phosphate (route II)
Step 3 of 3: ribose 1,5-bisphosphate phosphokinase (EC 2.7.4.23). Genes: phnN (HCN58_06505, A0A7Y4LUM7)
  alpha-D-ribose 1,5-bisphosphate + ATP = 5-phospho-alpha-D-ribose 1-diphosphate + ADP [RHEA:20109]

Not placed at a step:
Member: phosphopentomutase (EC 5.4.2.7). Genes: deoB (HCN58_21680, A0A7Y4GUW8)
  2-deoxy-alpha-D-ribose 1-phosphate = 2-deoxy-D-ribose 5-phosphate [RHEA:27658]
  alpha-D-ribose 1-phosphate = D-ribose 5-phosphate [RHEA:18793]
